# Cagra.4909s0004 targets

Organism: Capsella grandiflora
Source: PlantRegMap
Method: promoter scan with the factor's binding motif, no further support

Genes with the motif in their promoter (224):
Cagra.1782s0001, Cagra.0592s0001, Cagra.0248s0059, Cagra.6788s0006, Cagra.6845s0009, Cagra.0558s0003, Cagra.6254s0032, Cagra.1742s0011, Cagra.8641s0002, Cagra.2460s0007, Cagra.1365s0063, Cagra.3793s0009, Cagra.0434s0003, Cagra.18092s0001, Cagra.0993s0073, Cagra.9536s0017, Cagra.4727s0001, Cagra.3356s0032, Cagra.0053s0015, Cagra.1642s0042, Cagra.23916s0005, Cagra.4395s0179, Cagra.1062s0008, Cagra.15569s0001, Cagra.2625s0022,
Cagra.17151s0003, Cagra.2471s0032, Cagra.1968s0147, Cagra.18223s0002, Cagra.1504s0061, Cagra.1365s0064, Cagra.3467s0017, Cagra.1655s0036, Cagra.1772s0022, Cagra.0891s0071, Cagra.0897s0093, Cagra.0005s0008, Cagra.4553s0024, Cagra.1569s0011, Cagra.0255s0022, Cagra.1618s0008, Cagra.1696s0009, Cagra.3675s0011, Cagra.1670s0030, Cagra.0487s0020, Cagra.1226s0091, Cagra.1013s0009, Cagra.0114s0064, Cagra.1718s0010, Cagra.3706s0019,
Cagra.4894s0008, Cagra.12450s0003, Cagra.0917s0053, Cagra.1111s0036, Cagra.23502s0004, Cagra.23502s0005, Cagra.0434s0022, Cagra.1013s0008, Cagra.3782s0023, Cagra.5525s0002, Cagra.3802s0005, Cagra.1968s0142, Cagra.1632s0008, Cagra.0114s0063, Cagra.0897s0094, Cagra.1226s0045, Cagra.0228s0056, Cagra.0202s0059, Cagra.0114s0067, Cagra.4553s0025, Cagra.2623s0003, Cagra.3434s0007, Cagra.0684s0008, Cagra.1696s0010, Cagra.6845s0065,
Cagra.0824s0060, Cagra.3467s0038, Cagra.23565s0012, Cagra.2117s0063, Cagra.2117s0062, Cagra.1085s0057, Cagra.4909s0051, Cagra.13191s0002, Cagra.0154s0030, Cagra.0684s0014, Cagra.0094s0019, Cagra.0993s0039, Cagra.2240s0019, Cagra.0562s0002, Cagra.7242s0006, Cagra.11657s0002, Cagra.1504s0055, Cagra.4961s0004, Cagra.0993s0097, Cagra.1365s0085, Cagra.0104s0017, Cagra.0568s0175, Cagra.21437s0001, Cagra.0233s0002, Cagra.3373s0050,
Cagra.17103s0001, Cagra.1508s0027, Cagra.0077s0023, Cagra.2246s0002, Cagra.1043s0022, Cagra.16943s0003, Cagra.7865s0024, Cagra.4082s0022, Cagra.0993s0107, Cagra.0026s0022, Cagra.20893s0007, Cagra.0834s0053, Cagra.4923s0007, Cagra.0664s0054, Cagra.11658s0003, Cagra.18315s0009, Cagra.1718s0015, Cagra.1131s0016, Cagra.0380s0044, Cagra.5414s0028, Cagra.1822s0023, Cagra.2951s0001, Cagra.1226s0046, Cagra.0897s0074, Cagra.4395s0035,
Cagra.0925s0017, Cagra.7309s0007, Cagra.0686s0065, Cagra.4273s0009, Cagra.0483s0003, Cagra.0495s0023, Cagra.14711s0002, Cagra.0248s0038, Cagra.5249s0020, Cagra.1262s0003, Cagra.0083s0011, Cagra.0255s0008, Cagra.2240s0033, Cagra.0430s0018, Cagra.0701s0028, Cagra.4395s0192, Cagra.0248s0016, Cagra.0909s0016, Cagra.0090s0016, Cagra.1194s0056, Cagra.1131s0015, Cagra.0448s0013, Cagra.1195s0017, Cagra.2897s0007, Cagra.0154s0006,
Cagra.3373s0044, Cagra.10862s0003, Cagra.0690s0057, Cagra.1264s0002, Cagra.0483s0037, Cagra.0402s0024, Cagra.1671s0055, Cagra.2675s0009, Cagra.0216s0029, Cagra.1383s0051, Cagra.6372s0008, Cagra.1891s0017, Cagra.1085s0058, Cagra.0686s0033, Cagra.2641s0015, Cagra.5070s0009, Cagra.14900s0006, Cagra.0202s0015, Cagra.20893s0008, Cagra.0906s0014, Cagra.3519s0019, Cagra.7245s0001, Cagra.2350s0104, Cagra.3467s0016, Cagra.0007s0067,
Cagra.1317s0017, Cagra.0686s0008, Cagra.0202s0017, Cagra.2238s0008, Cagra.0686s0034, Cagra.0380s0076, Cagra.1033s0010, Cagra.1111s0004, Cagra.0179s0004, Cagra.0259s0005, Cagra.1044s0002, Cagra.0255s0005, Cagra.15722s0002, Cagra.13895s0001, Cagra.29743s0002, Cagra.2117s0064, Cagra.0050s0001, Cagra.3501s0055, Cagra.1310s0003, Cagra.0248s0039, Cagra.0104s0007, Cagra.0483s0002, Cagra.3373s0043, Cagra.2641s0016, Cagra.0417s0001,
Cagra.0179s0042, Cagra.6788s0007, Cagra.0891s0072, Cagra.2098s0061, Cagra.0104s0016, Cagra.4923s0006, Cagra.3501s0148, Cagra.1508s0026, Cagra.1664s0004, Cagra.10644s0001, Cagra.1777s0040, Cagra.5070s0001, Cagra.4205s0004, Cagra.0005s0007, Cagra.30350s0001, Cagra.0535s0006, Cagra.1189s0007, Cagra.2117s0022, Cagra.0664s0059, Cagra.0884s0013, Cagra.0802s0012, Cagra.2954s0003, Cagra.2044s0001, Cagra.4922s0001
